Organism: Streptomyces harbinensis. Proteins placed by automatic annotation (unreviewed entries).

Sub-pathway: S-adenosyl-L-methionine from L-methionine
Step 1 of 1: methionine adenosyltransferase (EC 2.5.1.6). Genes: metK (SAMN05444716_102439, A0A1I6QXY4)
  L-methionine + ATP + H2O = S-adenosyl-L-methionine + phosphate + diphosphate [RHEA:21080]

Pathway: S-adenosyl-L-methionine biosynthesis (amino-acid biosynthesis) in Streptomyces harbinensis.
